Protein biosynthesis > organelle machinery > mitochondrial ribosome > large ribosomal subunit proteome > component mtRPL36
Brassica rapa, MapMan bin assignment (PLAZA 5.0)

Identifier: 17.7.1.1.29
Parent bin: Protein biosynthesis > organelle machinery > mitochondrial ribosome > large ribosomal subunit proteome

Genes assigned to this bin (2):
- BraA02t05559Z
- BraA03t10304Z
